Organism: Grimontia indica. Proteins placed by automatic annotation (unreviewed entries).

Sub-pathway: CMP-3-deoxy-D-manno-octulosonate from 3-deoxy-D-manno-octulosonate and CTP
Step 1 of 1: 3-deoxy-manno-octulosonate cytidylyltransferase (EC 2.7.7.38). Genes: kdsB (D515_02901, R1ISK9)
  3-deoxy-alpha-D-manno-oct-2-ulosonate + CTP = CMP-3-deoxy-beta-D-manno-octulosonate + diphosphate [RHEA:23448]

Pathway: CMP-3-deoxy-D-manno-octulosonate biosynthesis (nucleotide-sugar biosynthesis) in Grimontia indica.
